Pathway: D-Amino acid metabolism - Microbacterium oleivorans
KEGG pathway moo00470
Organism: Microbacterium oleivorans (Prokaryotes > Bacteria > Actinomycetota > Microbacterium)
Projected from a reference pathway through KEGG orthologs, so not all of it need apply to this organism.
Class: Metabolism > Metabolism of other amino acids

Reactions
* L-Alanine <=> D-Alanine (R00401, EC 5.1.1.1). Catalysed by alanine racemase: alr (BWL13_02415).
* D-Alanine => D-Alanyl-D-alanine. ATP + 2 D-Alanine <=> ADP + Orthophosphate + D-Alanyl-D-alanine (R01150, EC 6.3.2.4). Catalysed by D-alanine-D-alanine ligase: ddl (BWL13_01554).
* D-Glutamine => D-Glutamate. D-Glutamine + H2O <=> D-Glutamate + Ammonia (R01579, EC 3.5.1.2). Catalysed by glutaminase: glsA1 (BWL13_01316); phosphoribosylformylglycinamidine synthase subunit PurQ / glutaminase: purQ (BWL13_00113).
* D-Glutamate => UDP-N-acetylmuramoyl-L-alanyl-D-glutamate. ATP + UDP-N-acetylmuramoyl-L-alanine + D-Glutamate <=> ADP + Orthophosphate + UDP-N-acetylmuramoyl-L-alanyl-D-glutamate (R02783, EC 6.3.2.9). Catalysed by UDP-N-acetylmuramoylalanine--D-glutamate ligase: murD (BWL13_01046).
* L-Glutamate <=> D-Glutamate (R00260, EC 5.1.1.3). Catalysed by glutamate racemase: murI (BWL13_01658).
* LL-2,6-Diaminoheptanedioate <=> meso-2,6-Diaminoheptanedioate (R02735, EC 5.1.1.7). Catalysed by diaminopimelate epimerase: dapF (BWL13_00941).
* meso-2,6-Diaminoheptanedioate => L-Lysine. meso-2,6-Diaminoheptanedioate <=> L-Lysine + CO2 (R00451, EC 4.1.1.20). Catalysed by diaminopimelate decarboxylase: lysA (BWL13_02102).
